Proline biosynthesis I

Organism: Capsella rubella
Source: Plant Reactome R-CRU-1119631; GO: L-proline biosynthetic process (GO:0055129)

Inferred computationally, by protein orthology, from the curated rice pathway; names of forms and residue numbers follow that pathway's proteins.

Parent pathway: Amino acid biosynthesis

Steps, following the curated links (steps without a link are placed after those that make their inputs):

Reaction 1: glutamate 5-kinase
Inputs: L-Glu + ATP
Outputs: L-glutamate-5-phosphate + ADP
Compartment: cytosol
Catalysed by: Homologues of Glutamate 5-kinase/Glutamate-5-semialdehyde dehydrogenase (LOC_OS05G38150), glutamate 5-kinase activity (EC 2.7.2.11)
Where:
  L-Glu = L-glutamate(1-)
  L-glutamate-5-phosphate = L-gamma-glutamyl phosphate
  Homologues of Glutamate 5-kinase/Glutamate-5-semialdehyde dehydrogenase (LOC_OS05G38150) = any of Carubv10016741m, Carubv10022685m
Follows, from another pathway: Glutaminase (in Citrulline biosynthesis)
Followed by: step 2

Reaction 2: glutamate-5-semialdehyde dehydrogenase
Inputs: L-glutamate-5-phosphate + NADPH + H+
Outputs: L-Glu5S + Pi + NADP+
Compartment: cytosol
Catalysed by: Homologues of Glutamate 5-kinase/Glutamate-5-semialdehyde dehydrogenase (LOC_OS05G38150), glutamate-5-semialdehyde dehydrogenase (NADP+) activity (EC 1.2.1.41)
Where:
  L-Glu5S = L-glutamic 5-semialdehyde zwitterion
Leads on, in another pathway, to: ornithine aminotransferase (in Proline biosynthesis V (from arginine)); ornithine aminotransferase (L-glutamate-5-semialdehyde to L-ornithine) (in Citrulline biosynthesis)

Reaction 3: pyrroline-5-carboxylate reductase
Inputs: 1PYR-5COOH + NAD(P)H + H+
Outputs: L-Pro + NAD(P)+
Compartment: cytosol
Catalysed by: Carubv10001677m, pyrroline-5-carboxylate reductase activity (EC 1.5.1.2)
Where:
  1PYR-5COOH = (S)-1-pyrroline-5-carboxylate
  NAD(P)H = any of NADH, NADPH
  L-Pro = L-proline zwitterion
  NAD(P)+ = any of NAD+, NADP+

Members (3): Carubv10001677m, Carubv10016741m, Carubv10022685m